Gut microbiome atlas model msp_0641, a genome-scale metabolic model of unclassified Ruminococcaceae (metagenomic species pangenome msp_0641): subsystems with one or two reactions
The model file names no subsystems; reactions are grouped by the subsystem or pathway that their identifiers have in BiGG, VMH, KEGG or MetaCyc, so a group may be only a fragment of its pathway.

(aminomethyl)phosphonate degradation
- H2O + PPi -> 2 Phosphate + 2 H+ in the cytosol. Pyrophosphate phosphohydrolase (EC 3.6.1.1), no gene assigned.

nylon-6 oligomer degradation
- H2O + N-(6-Aminohexanoyl)-6-aminohexanoate <-> 2 Epsilcapramine in the cytosol. N-(6-Aminohexanoyl)-6-aminohexanoate amidohydrolase (EC 3.5.1.46), no gene assigned.

Riboflavin metabolism
- ATP + Riboflavin -> ADP + FMN in the cytosol. ATP:riboflavin 5'-phosphotransferase (EC 2.7.1.26), no gene assigned.
- ATP + FMN -> PPi + FAD in the cytosol. ATP:FMN adenylyltransferase (EC 2.7.7.2), no gene assigned.

pyruvate fermentation to acetate and lactate I
- NAD + CoA + Pyruvate -> NADH + CO2 + Acetyl-CoA in the cytosol. pyruvate:NAD+ 2-oxidoreductase (CoA-acetylating) (EC 1.2.4.1, 1.8.1.4, 2.3.1.12, 1.2.1.51), no gene assigned.

Taurine and hypotaurine metabolism
- Phosphate + Acetyl-CoA + H+ <-> CoA + Acetylphosphate in the cytosol. Acetyl-CoA:orthophosphate acetyltransferase (EC 2.3.1.8), no gene assigned.
- ADP + Acetylphosphate -> ATP + Acetate + H+ in the cytosol. ATP:acetate phosphotransferase (EC 2.7.2.1, 2.7.2.15), no gene assigned.

superoxide radicals degradation
- 2 O2- -> O2 + H2O2 in the cytosol. Superoxide:superoxide oxidoreductase (EC 1.15.1.1), no gene assigned.

D-Alanine metabolism
- L-Alanine <-> D-Alanine in the cytosol. L-Alanine racemase (EC 5.1.1.1), no gene assigned.
- ATP + 2 D-Alanine -> ADP + Phosphate + H+ + Ala-Ala in the cytosol. D-AlanineD-Alanine ligase (ADP-forming) (EC 6.3.2.4), no gene assigned.

Synthesis and degradation of ketone bodies
- HMG-CoA <-> Acetyl-CoA + Acetoacetate in the cytosol. (S)-3-Hydroxy-3-methylglutaryl-CoA acetoacetate-lyase (EC 4.1.3.4), no gene assigned.
- Succinyl-CoA + Acetoacetate <-> Succinate + Acetoacetyl-CoA in the cytosol. Succinyl-CoA:3-oxo-acid CoA-transferase (EC 2.8.3.5), no gene assigned.

superpathway of chorismate metabolism
- H2O + GTP -> Formate + H+ + 7,8-Dihydroneopterin 3'-triphosphate in the cytosol. GTP 7,8-8,9-dihydrolase (EC 3.5.4.16), no gene assigned.

Lysine degradation
- L-Lysine + H+ -> CO2 + Cadaverine in the cytosol. L-Lysine carboxy-lyase (EC 4.1.1.18), no gene assigned.
- Glycine + 4-Trimethylammoniobutanal <-> 3-Hydroxy-N6,N6,N6-trimethyl-L-lysine in the cytosol. 5,10-Methylenetetrahydrofolate:glycine hydroxymethyltransferase (EC 2.1.2.1, 4.1.2.-), no gene assigned.

S-methyl-5-thio-alpha-D-ribose 1-phosphate degradation II
- MTTL + O-Acetyl-L-homoserine -> Acetate + L-Methionine + H+ in the cytosol. O-Acetyl-L-homoserine acetate-lyase (adding methanethiol) (EC 2.5.1.49, 4.2.99.10), no gene assigned.

sorbitol biosynthesis II
- D-Glucose + D-Fructose -> Gluconolactone + Sorbitol in the cytosol. D-Glucose:D-fructose oxidoreductase (EC 1.1.99.28), no gene assigned.

beta-Alanine metabolism
- Acrylyl-CoA + FADH2 -> FAD + Propionyl-CoA in the cytosol. Propanoyl-CoA:(acceptor) 2,3-oxidoreductase (EC 1.3.99.3), no gene assigned.

choline-O-sulfate degradation
- H2O + Choline sulfate -> Sulfate + H+ + Choline in the cytosol. Choline sulfate sulfohydrolase (EC 3.1.6.6), no gene assigned.

Carbon fixation in photosynthetic organisms
- D-fructose-6-phosphate + Glyceraldehyde3-phosphate <-> D-Xylulose5-phosphate + D-Erythrose4-phosphate in the cytosol. D-Fructose 6-phosphate:D-glyceraldehyde-3-phosphate glycolaldehyde (EC 2.2.1.1), no gene assigned.
- Sedoheptulose 1,7-bisphosphate <-> Glycerone-phosphate + D-Erythrose4-phosphate in the cytosol. Sedoheptulose 1,7-bisphosphate D-glyceraldehyde-3-phosphate-lyase (EC 4.1.2.13), no gene assigned.

Biotin metabolism
- PPi + Biotinyl-5-AMP -> ATP + H+ + BIOT in the cytosol. Biotin:CoA ligase (AMP-forming) (EC 6.2.1.11, 6.3.4.9, 6.3.4.10, 6.3.4.11, 6.3.4.15), no gene assigned.
- Biotinyl-5-AMP + Apo-[carboxylase] -> AMP + Holo-[carboxylase] in the cytosol. Biotinyl-5'-AMP:apo-[carboxylase] ligase (AMP-forming) (EC 6.3.4.9, 6.3.4.10, 6.3.4.11, 6.3.4.15), no gene assigned.

L-idonate degradation
- NADH + H+ + 5-Dehydrogluconate -> NAD + GLCN in the cytosol. D-Gluconate:NAD+ 5-oxidoreductase (EC 1.1.1.69), no gene assigned.
- NADPH + H+ + 5-Dehydrogluconate -> NADP + GLCN in the cytosol. D-Gluconate:NADP+ 5-oxidoreductase (EC 1.1.1.69), no gene assigned.

sedoheptulose bisphosphate bypass
- ATP + Sedoheptulose7-phosphate -> ADP + Sedoheptulose 1,7-bisphosphate in the cytosol. ATP:Sedoheptulose 7-phosphate 1-phosphotransferase (EC 2.7.1.11), no gene assigned.

L-lysine biosynthesis I
- Pyruvate + L-Aspartate4-semialdehyde -> 2 H2O + H+ + Dihydrodipicolinate in the cytosol. L-Aspartate-4-semialdehyde hydro-lyase (adding pyruvate and (EC 4.2.1.52), no gene assigned.

Phosphonate and phosphinate metabolism
- CTP + H+ + 2-Trimethylaminoethylphosphonate <-> PPi + CMP-2-trimethylaminoethylphosphonate in the cytosol. CTP:choline-phosphate cytidylyltransferase (EC 2.7.7.15), no gene assigned.
- Acetyl-CoA + Demethylphosphinothricin <-> CoA + N-Adpt in the cytosol. acetyl-CoA:demethylphosphinothricin N-acetyltransferase (EC 2.3.1.-, 2.3.1.183), no gene assigned.

Inositol phosphate metabolism
- 2-Inosose -> H2O + DKDI in the cytosol. 2,4,6/3,5-Pentahydroxycyclohexanone hydro-lyase (EC 4.2.1.44), no gene assigned.

methylglyoxal degradation VI
- NADH + H+ + D-Lactaldehyde -> NAD + (R)-1,2-Propanediol in the cytosol. (R)-Propane-1,2-diol:NAD+ oxidoreductase (EC 1.1.1.77), no gene assigned.

Lipopolysaccharide biosynthesis
- CTP + KDO -> PPi + CMP-KDO in the cytosol. CTP:3-deoxy-D-manno-octulosonate cytidylyltransferase (EC 2.7.7.38), no gene assigned.

superpathway of seleno-compound metabolism
- O-Acetyl-L-serine + Selenide <-> Acetate + H+ + Selenocysteine in the cytosol. O3-Acetyl-L-serine acetate-lyase (adding hydrogen sulfide) (EC 2.5.1.47), no gene assigned.

Valine, leucine and isoleucine degradation
- FADH2 + Dimethylacryloyl-CoA -> FAD + Isovaleryl-CoA in the cytosol. 3-Methylbutanoyl-CoA:(acceptor) 2,3-oxidoreductase (EC 1.3.99.3, 1.3.99.10), no gene assigned.

Selenocompound metabolism
- H2O + Selenomethionine <-> NH3 + 2-Oxobutyrate + Methaneselenol in the cytosol. Selenomethionine methanethiol-lyase (deaminating) (EC 4.4.1.11), no gene assigned.
- H2O + Selenocystathionine -> NH3 + Pyruvate + Selenohomocysteine in the cytosol. Selenocystathionine L-homocysteine-lyase (deaminating) (EC 4.4.1.8), no gene assigned.

lactose degradation II
- H2O + 3-Ketolactose -> beta-D-Glucose + 3-Keto-beta-D-galactose in the cytosol. 3-Ketolactose galactohydrolase (EC 3.2.1.23), no gene assigned.

Caprolactam degradation
- NADPH + H+ + 6-Oxohexanoate -> NADP + 6-Hydroxyhexanoate in the cytosol. 6-Hydroxyhexanoate:NADP+ oxidoreductase (EC 1.1.1.2), no gene assigned.
- FADH2 + 5-Carboxy-2-pentenoyl-CoA -> FAD + Adipyl-CoA in the cytosol. dicarboxylate acyl-coa dehydrogenase (c6:0) (EC 1.3.99.-), no gene assigned.

Butirosin and neomycin biosynthesis
- NADH + FMN + H+ -> NAD + FMNH2 in the cytosol. FMNH2:NAD+ oxidoreductase (EC 1.5.1.29), no gene assigned.

Biosynthesis of ansamycins
- ribose-5-phosphate + Aminofructose 6-phosphate -> Sedoheptulose7-phosphate + Iminoerythrose 4-phosphate in the cytosol. sedoheptulose-7-phosphate:D-glyceraldehyde-3-phosphate (EC 2.2.1.1), no gene assigned.

Biosynthesis of vancomycin group antibiotics
- FMN + (S)-4-Hydroxymandelate -> FMNH2 + 4-Hydroxybenzoylformate in the cytosol. rxn04482, no gene assigned.

Naphthalene degradation
- NADH + H+ + 1-Naphthaldehyde -> NAD + 1-Naphthalenemethanol in the cytosol. alcohol:NAD+ oxidoreductase (EC 1.1.1.1), no gene assigned.
- NADH + H+ + 2-Naphthaldehyde -> NAD + (2-Naphthyl)methanol in the cytosol. alcohol:NAD+ oxidoreductase (EC 1.1.1.1), no gene assigned.

Metabolism of xenobiotics by cytochrome P450
- NADP + 1,2-Dihydronaphthalene-1,2-diol -> NADPH + H+ + 1,2-Naphthalenediol in the cytosol. 1,2-Dihydronaphthalene-1,2-diol dehydrogenase (EC 1.3.1.20), no gene assigned.

adenosylcobalamin biosynthesis II (aerobic)
- S-Adenosyl-homocysteine + H+ + Precorrin 2 -> S-Adenosyl-L-methionine + Precorrin 1 in the cytosol. S-adenosyl-L-methionine:precorrin-1 C-methyltransferase (EC 2.1.1.107), no gene assigned.
- S-Adenosyl-homocysteine + H+ + Precorrin 1 -> S-Adenosyl-L-methionine + UroporphyrinogenIII in the cytosol. S-adenosyl-L-methionine:uroporphyrinogen-III C-methyltransferase (EC 2.1.1.107), no gene assigned.

long-chain fatty acid activation
- ATP + CoA + H+ + Myristic acid -> PPi + AMP + Myristoyl-CoA in the cytosol. fatty-acid--CoA ligase (tetradecanoate) (EC 6.2.1.3), no gene assigned.

S-adenosyl-L-methionine cycle I
- S-Ribosylhomocysteine -> Homocysteine + 4-5-dihydroxy-2-3-pentanedione in the cytosol. S-(5-deoxy-D-ribos-5-yl)-L-homocysteine homocysteine-lyase (EC 4.4.1.21), no gene assigned.

Fatty acid elongation
- NADPH + H+ + 3-Oxoacyl-CoA -> NADP + (R)-3-Hydroxyacyl-CoA in the cytosol. (3R)-3-Hydroxyacyl-CoA:NADP+ oxidoreductase (EC 1.1.1.36), no gene assigned.

Ether lipid metabolism
- Acyl-CoA + 1-Alkyl-sn-glycero-3-phosphate -> CoA + 2-Acyl-1-alkyl-sn-glycero-3-phosphate in the cytosol. Acetyl-CoA:1-alkyl-sn-glycero-3-phosphate 2-O-acetyltransferase (EC 2.3.1.51), no gene assigned.

Glycosphingolipid biosynthesis - ganglio series
- H2O + GM2 -> N-Acetyl-D-chondrosamine + GM3 in the cytosol. N-Acetyl-D-galactosaminyl-(N-acetylneuraminyl)-D-galactosyl-D- (EC 3.2.1.52), no gene assigned.

Penicillin and cephalosporin biosynthesis
- H2O + Penam -> H+ + Penicilloic acid in the cytosol. Penicillin hydrolase (EC 3.5.2.6), no gene assigned.

UREA CYCLE
- 2 ATP + NH3 + H2CO3 -> 2 ADP + Phosphate + H+ + Carbamoylphosphate in the cytosol. rxn07456 (EC 6.3.5.5), no gene assigned.

vancomycin resistance I
- H2O + Ala-Ala <-> 2 D-Alanine in the cytosol. D-Ala-D-Ala dipeptidase (EC 3.4.13.22, 3.4.17.14), no gene assigned.

Ascorbate and aldarate metabolism
- NAD + L-Galactose <-> NADH + H+ + L-Galactono-1,4-lactone in the cytosol. rxn07490 (EC 1.1.1.122), no gene assigned.

Biosynthesis of unsaturated fatty acids
- NADPH + H+ + 3-Oxostearoyl-CoA -> NADP + 3-Hydroxystearoyl-CoA in the cytosol. rxn07573 (EC 1.1.1.-), no gene assigned.

Styrene degradation
- NH3 + PACT -> 2 H2O + H+ + Benzyl cyanide in the cytosol. phenylacetonitrile aminohydrolase (EC 3.5.5.1), no gene assigned.

superpathway of branched chain amino acid biosynthesis
- NADPH + H+ + 2-Aceto-2-hydroxybutanoate -> NADP + 2,3-Dihydroxy-3-methylvalerate in the cytosol. ketol-acid reductoisomerase (2-Acetolactate) (EC 1.1.1.86), no gene assigned.

spermine and spermidine degradation I
- Acetyl-CoA + Spermidine -> CoA + H+ + N1-Acetylspermidine in the cytosol. Spermidine acetyltransferase (EC 2.3.1.57), no gene assigned.

superpathway of phospholipid biosynthesis I (bacteria)
- Glycerol-3-phosphate + strcoa -> CoA + 1-octadecanoyl-sn-glycerol 3-phosphate in the cytosol. stearoyl-glycerol-3-phosphate O-acyltransferase (EC 2.3.1.15), no gene assigned.

Flavone and flavonol biosynthesis
- H2O + Luteolin 7-O-[beta-D-glucuronosyl-(1->2)-beta-D-glucuronide]-4'-O-beta-D- glucuronide -> Glucuronate + Luteolin 7-O-beta-D-diglucuronide in the cytosol. beta-D-glucuronoside glucuronosohydrolase (EC 3.2.1.31), no gene assigned.

1,5-anhydrofructose degradation
- NADPH + H+ + 1,5-Anhydro-D-fructose -> NADP + 1,5-Anhydro-D-mannitol in the cytosol. 1,5-anhydro-D-mannitol:NADP+ oxidoreductase (EC 1.1.1.292), no gene assigned.

Drug metabolism - cytochrome P450
- NADPH + O2 + Tamoxifen -> H2O + NADP + Tamoxifen N-oxide in the cytosol. tamoxifen,NADPH:oxygen oxidoreductase (N-oxide-forming) (EC 1.14.13.8), no gene assigned.

sulfide oxidation III (persulfide dioxygenase)
- H2O + O2 + S-Sulfanylglutathione -> GSH + Sulfite in the cytosol. S-sulfanylglutathione:oxygen oxidoreductase (EC 1.13.11.18), no gene assigned.

Chloroalkane and chloroalkene degradation
- NAD + trans-3-Chloro-2-propene-1-ol <-> NADH + H+ + 3-Chloroallyl aldehyde in the cytosol. trans-3-Chloro-2-propene-1-ol:NAD+ oxidoreductase (EC 1.1.1.1), no gene assigned.
- NAD + cis-3-Chloro-2-propene-1-ol <-> NADH + H+ + cis-3-Chloroallyl aldehyde in the cytosol. cis-3-Chloro-2-propene-1-ol:NAD+ oxidoreductase (EC 1.1.1.1), no gene assigned.

ketogluconate metabolism
- NADP + L-Sorbosonate <-> NADPH + H+ + 2,5-diketo-D-gluconate in the cytosol. 2-dehydro-L-idonate:NADP+ 5-oxidoreductase (EC 1.1.1.274), no gene assigned.

ATP biosynthesis
- ADP [cytosol] + Phosphate [cytosol] + 4 H+ [extracellularC] -> H2O [cytosol] + ATP [cytosol] + 3 H+ [cytosol]. ATP synthase (four protons for one ATP) (periplasm) (EC 3.6.3.14, 7.1.2.2), no gene assigned.

L-leucine degradation I
- ADP + Phosphate + Isovaleryl-CoA -> ATP + CoA + Isovaleric acid in the cytosol. 4-Methyl-2-oxopentanoate:NAD+ oxidoreductase (EC 1.2.1.25), no gene assigned.